A KEGG organism pathway
Organism: Bacillus paralicheniformis (Prokaryotes > Bacteria > Bacilli > Bacillus)
The steps and any description are KEGG's general ones. This genome's genes are matched to them by orthology.

Reaction sequence 1:
1. Sulfate <=> Adenylyl sulfate. ATP + Sulfate <=> Diphosphate + Adenylyl sulfate (R00529, EC 2.7.7.4). Catalysed by sulfate adenylyltransferase: sat (BaLi_c18130).
2. Adenylyl sulfate => 3'-Phosphoadenylyl sulfate. ATP + Adenylyl sulfate <=> ADP + 3'-Phosphoadenylyl sulfate (R00509, EC 2.7.1.25). Catalysed by adenylylsulfate kinase: cysC (BaLi_c18140).
3. 3'-Phosphoadenylyl sulfate => Sulfite. Thioredoxin + 3'-Phosphoadenylyl sulfate <=> Thioredoxin disulfide + Sulfite + Adenosine 3',5'-bisphosphate (R02021, EC 1.8.4.8). Catalysed by phosphoadenosine phosphosulfate reductase: cysH (BaLi_c18110), yitB (BaLi_c22290).
4. Sulfite <=> Hydrogen sulfide. Hydrogen sulfide + 3 NADP+ + 3 H2O <=> Sulfite + 3 NADPH + 3 H+ (R00858, EC 1.8.1.2). Catalysed by sulfite reductase (NADPH) flavoprotein alpha-component: cysJ (BaLi_c14470); sulfite reductase (NADPH) hemoprotein beta-component: cysI (BaLi_c14480).

Reaction sequence 2:
1. L-Serine => O-Acetyl-L-serine. L-Serine + Acetyl-CoA <=> O-Acetyl-L-serine + CoA (R00586, EC 2.3.1.30). Catalysed by serine O-acetyltransferase: cysE (BaLi_c01120), cysEA (BaLi_c26760).
2. O-Acetyl-L-serine + Hydrogen sulfide => L-Cysteine. O-Acetyl-L-serine + Hydrogen sulfide <=> L-Cysteine + Acetate (R00897, EC 2.5.1.47). Catalysed by cysteine synthase: cysK (BaLi_c00900), ytkP (BaLi_c32180).

Further reactions:
- 3'-Phosphoadenylyl sulfate => Adenylyl sulfate. 3'-Phosphoadenylyl sulfate + H2O <=> Adenylyl sulfate + Orthophosphate (R00508, EC 3.1.3.7). Catalysed by bifunctional oligoribonuclease and PAP phosphatase NrnA: nrnA (BaLi_c31570).
- O-Succinyl-L-homoserine + Hydrogen sulfide => Succinate + L-Homocysteine. O-Succinyl-L-homoserine + Hydrogen sulfide <=> L-Homocysteine + Succinate (R01288, EC 2.5.1.48). Catalysed by cystathionine gamma-synthase: metI (BaLi_c14250).
- L-Homocysteine => Hydrogen sulfide. L-Homocysteine + H2O <=> Hydrogen sulfide + Ammonia + 2-Oxobutanoate (R01283, EC 4.4.1.2). Catalysed by cystathionine gamma-lyase / homocysteine desulfhydrase: mccB (BaLi_c29540).
- Hydrogen sulfide => Polysulfide. n Hydrogen sulfide + n Quinone <=> Polysulfide + n Hydroquinone (R10152, EC 1.8.5.4). Catalysed by sulfide:quinone oxidoreductase: BaLi_c28850.
- Thiosulfate => Sulfite. Thiosulfate + Cyanide ion <=> Sulfite + Thiocyanate (R01931, EC 2.8.1.1). Catalysed by thiosulfate/3-mercaptopyruvate sulfurtransferase: BaLi_c03630.
- L-Homoserine => O-Succinyl-L-homoserine. Succinyl-CoA + L-Homoserine <=> CoA + O-Succinyl-L-homoserine (R01777, EC 2.3.1.46). Catalysed by homoserine O-succinyltransferase/O-acetyltransferase: metA (BaLi_c24170).
- Alkanesulfonate => Sulfite. Alkanesulfonate + Reduced FMN + Oxygen <=> Aldehyde + FMN + Sulfite + H2O (R07210, EC 1.14.14.5). Catalysed by alkanesulfonate monooxygenase: ssuD (BaLi_c10430).
- Methanesulfonic acid => Sulfite. Methanesulfonic acid + Reduced FMN + Oxygen <=> FMN + Sulfite + H2O + Formaldehyde (R10206, EC 1.14.14.34, 1.14.14.5). Catalysed by alkanesulfonate monooxygenase: ssuD.

Other genes on the map:
- ssuA (BaLi_c10410): aliphatic sulfonate ABC transporter sulfonate-binding protein SsuA [K15553]
- ssuC (BaLi_c10420): aliphatic sulfonate ABC transporter permease SsuC [K15554]
- ssuB (BaLi_c10400): aliphatic sulfonate ABC transporter ATP-binding protein SsuB [K15555; EC 7.6.2.14]

The pathway described above: Sulfur metabolism - Bacillus paralicheniformis
KEGG pathway blh00920
Class: Metabolism > Energy metabolism

Sulfur is an essential element for life and the metabolism of organic sulfur compounds plays an important role in the global sulfur cycle. Sulfur occurs in various oxidation states ranging from +6 in sulfate to -2 in sulfide (H2S). Sulfate reduction can occur in both an energy consuming assimilatory pathway and an energy producing dissimilatory pathway. The assimilatory pathway, which is found in a wide range of organisms, produces reduced sulfur compounds for the biosynthesis of S-containing amino acids and does not lead to direct excretion of sulfide. In the dissimilatory pathway, which is restricted to obligatory anaerobic bacterial and archaeal lineages, sulfate (or sulfur) is the terminal electron acceptor of the respiratory chain producing large quantities of inorganic sulfide. Both pathways start from the activation of sulfate by reaction with ATP to form adenylyl sulfate (APS). In the assimilatory pathway APS is converted to 3'-phosphoadenylyl sulfate (PAPS) and then reduced to sulfite, and sulfite is further reduced to sulfide by the assimilatory sulfite reductase. In the dissimilatory pathway APS is directly reduced to sulfite, and sulfite is further reduced to sulfide by the dissimilatory sulfite reductase. The capacity for oxidation of sulfur is quite widespread among bacteria and archaea, comprising phototrophs and chemolithoautotrophs. The SOX (sulfur-oxidation) system is a well-known sulfur oxidation pathway and is found in both photosynthetic and non-photosynthetic sulfur-oxidizing bacteria. Green sulfur bacteria and purple sulfur bacteria carry out anoxygenic photosynthesis with reduced sulfur compounds such as sulfide and elemental sulfur, as well as thiosulfate (in some species with the SOX system), as the electron donor for photoautotrophic growth. In some chemolithoautotrophic sulfur oxidizers (such as Thiobacillus denitrificans), it has been suggested that dissimilatory sulfur reduction enzymes operate in the reverse direction, forming a sulfur oxidation pathway from sulfite to APS and then to sulfate.

Modules complete in this genome:
- Cysteine biosynthesis, serine => cysteine (M00021)
- Assimilatory sulfate reduction, sulfate => H2S (M00176)
